A KEGG organism pathway
Organism: Serinus canaria (common canary) (Eukaryotes > Animals > Birds > Passeriformes)
Projected from a reference pathway through KEGG orthologs, so not all of it need apply to this organism.

Interactions and regulation (reference wiring, genes placed by orthology):
  Key: -> activation, -| inhibition, => induced expression, =| repressed expression, --- binding, -+- dissociation, ..> indirect effect, -/- lost interaction, ... state change.
  COL1A2 group (COL1A2, COL1A1, COL4A1, COL4A2, COL4A3, COL4A4, COL4A5, COL4A6, COL6A3, COL6A2, COL6A1, COL9A3, COL9A2, COL9A1) -> the complex of ITGB1 + ITGA1
  LAMC1 group (LAMC1, LAMB1, LAMA2, LAMA1, LAMA3, LAMA5, LAMA4, LAMB2, LAMB3, LAMB4, LAMC2, LAMC3, 115483849 [LAMB2]) -> the complex of ITGB1 + ITGA1
  COL1A2 group -> the complex of ITGA2 + ITGB1
  LAMC1 group -> the complex of ITGA2 + ITGB1
  FN1 -> the complex of ITGA8 + ITGB1
  VTN -> the complex of ITGA8 + ITGB1
  TNR/TNC -> the complex of ITGA8 + ITGB1
  the complex of NPNT + FREM2/FREM1 + FRAS1 -> the complex of ITGA8 + ITGB1
  VTN -> the complex of ITGAV + ITGB3
  FN1 -> the complex of ITGAV + ITGB3
  VWF -> the complex of ITGAV + ITGB3
  SPP1 -> the complex of ITGAV + ITGB3
  IBSP -> the complex of ITGAV + ITGB3
  103826299 [DMP1] -> the complex of ITGAV + ITGB3
  MEPE -> the complex of ITGAV + ITGB3
  COL1A2 group -> CD44
  CD44 is linked to Hyaluronic acid via Hyaluronic acid
  FN1 -> CD44
  LAMC1 group -> CD44
  COL1A2 group -> SDC1/SDC4
  FN1 -> SDC1/SDC4
  CHAD -> the complex of ITGA2 + ITGB1
  LAMC1 group -> the complex of ITGA3 + ITGB1
  RELN -> the complex of ITGA3 + ITGB1
  THBS1 group (THBS1, THBS2, THBS4, THBS3, COMP) -> the complex of ITGA3 + ITGB1
  COL1A2 group -> the complex of ITGA3 + ITGB1
  TNR/TNC -> the complex of ITGA9 + ITGB1
  SPP1 -> the complex of ITGA9 + ITGB1
  COL1A2 group -> the complex of ITGA9 + ITGB1
  LAMC1 group -> the complex of ITGA9 + ITGB1
  TNR/TNC -> the complex of ITGAV + ITGB3
  THBS1 group -> the complex of ITGAV + ITGB3
  VTN -> the complex of ITGA2B + ITGB3
  FN1 -> the complex of ITGA2B + ITGB3
  VWF -> the complex of ITGA2B + ITGB3
  THBS1 group -> the complex of ITGA2B + ITGB3
  THBS1 group -> SDC1/SDC4
  TNR/TNC -> SDC1/SDC4
  LAMC1 group -> SV2B/SV2C/SV2A
  FN1 -> the complex of ITGA3 + ITGB1
  FN1 -> the complex of ITGA4 + ITGB1
  SPP1 -> the complex of ITGA4 + ITGB1
  COL1A2 group -> ITGB1
  COL1A2 group -> the complex of ITGA11 + ITGB1
  FN1 -> the complex of ITGAV + ITGB1
  VTN -> the complex of ITGAV + ITGB5
  IBSP -> the complex of ITGAV + ITGB5
  SPP1 -> the complex of ITGAV + ITGB5
  FN1 -> the complex of ITGB6 + ITGAV
  THBS1 group -> CD36
  VWF -> the complex of GP9 + GP1BB + 103821865 [GP1BA] + GP5/LRRC15
  FN1 -> ITGB1
  LAMC1 group -> the complex of ITGA6 + ITGB1
  SPP1 -> the complex of ITGAV + ITGB1
  VTN -> the complex of ITGAV + ITGB1
  TNR/TNC -> the complex of ITGB6 + ITGAV
  COL1A2 group -> the complex of ITGB8 + ITGAV
  FN1 -> the complex of ITGB8 + ITGAV
  LAMC1 group -> the complex of ITGB8 + ITGAV
  LAMC1 group -> DAG1
  HSPG2 -> DAG1
  THBS1 group -> CD47
  LAMC1 group -> ITGB1
  FN1 -> ITGA4
  VTN -> the complex of ITGB8 + ITGAV
  LAMC1 group -> the complex of ITGB4 + ITGA6
  HMMR is linked to Hyaluronic acid via Hyaluronic acid

Genes:
  VWF (103819672): von Willebrand factor isoform X1 [K03900]
  THBS2 (103818488): thrombospondin-2 [K04659]
  THBS4 (103819500): thrombospondin-4 [K04659]
  THBS3 (103824037): thrombospondin-3 [K04659]
  COMP (103824527): cartilage oligomeric matrix protein [K04659]
  LAMC1 (103815114): laminin, gamma 1 [K05635]
  LAMB1 (103813510): laminin, beta 1 [K05636]
  LAMA2 (103821940): laminin, alpha 1/2 [K05637]
  LAMA1 (103826739): laminin, alpha 1/2 [K05637]
  FN1 (103814579): fibronectin isoform X1 [K05717]
  ITGB1 (103813076): integrin beta-1 isoform X1 [K05719]
  COL1A2 (103812824): collagen type I alpha [K06236]
  COL1A1 (103823046): collagen type I alpha [K06236]
  COL4A1 (103812408): collagen alpha-1(IV) chain [K06237]
  COL4A2 (103812664): collagen alpha-2(IV) chain isoform X1 [K06237]
  COL4A3 (103815656): collagen alpha-3(IV) chain [K06237]
  COL4A4 (103815657): collagen alpha-4(IV) chain [K06237]
  COL4A5 (103816521): collagen alpha-5(IV) chain isoform X1 [K06237]
  COL4A6 (103816522): collagen alpha-6(IV) chain isoform X2 [K06237]
  COL6A3 (103814584): collagen alpha-3(VI) chain isoform X5 [K06238]
  COL6A2 (103814590): collagen alpha-2(VI) chain isoform X1 [K06238]
  COL6A1 (103814591): collagen alpha-1(VI) chain [K06238]
  LAMA3 (103816012): laminin, alpha 3/5 [K06240]
  LAMA5 (103818870): laminin, alpha 3/5 [K06240]
  LAMA4 (103818521): laminin, alpha 4 [K06241]
  LAMB2 (103817186): laminin, beta 2 [K06243]
  115483849: laminin, beta 2 [K06243]
  LAMB3 (103823330): laminin, beta 3 [K06244]
  LAMB4 (103813718): laminin, beta 4 [K06245]
  LAMC2 (103815113): laminin, gamma 2 [K06246]
  LAMC3 (103818995): laminin, gamma 3 [K06247]
  CHAD (103819822): chondroadherin [K06248]
  RELN (103813729): reelin [K06249; EC 3.4.21.-]
  SPP1 (103826093): secreted phosphoprotein 1 [K06250]
  VTN (103820120): vitronectin [K06251]
  TNR (103815105): tenascin [K06252]
  TNC (103819163): tenascin [K06252]
  IBSP (103826298): integrin binding sialoprotein [K06253]
  HSPG2 (103820959): LOW QUALITY PROTEIN: basement membrane-specific heparan sulfate proteoglycan core protein [K06255]
  CD44 (103827005): CD44 antigen isoform X1 [K06256]
  SDC1 (103823003): syndecan-1 [K06257]
  SV2B (103816083): synaptic vesicle glycoprotein 2B [K06258]
  SV2C (103819491): synaptic vesicle glycoprotein 2C [K06258]
  SV2A (103824015): synaptic vesicle glycoprotein 2A [K06258]
  CD36 (103813543): platelet glycoprotein 4 [K06259]
  GP5 (103815393): platelet glycoprotein V [K06260]
  LRRC15 (103815637): uncharacterized protein LOC103815637 [K06260]
  103821865: platelet glycoprotein Ib alpha chain [K06261]
  GP1BB (103818083): platelet glycoprotein Ib beta chain [K06262]
  GP9 (108962179): platelet glycoprotein IX [K06263]
  DAG1 (103816954): dystroglycan 1 [K06265]
  CD47 (103820724): leukocyte surface antigen CD47 isoform X1 [K06266]
  HMMR (103817461): hyaluronan mediated motility receptor [K06267]
  ITGA2B (103821768): integrin alpha-IIb [K06476]
  ITGA1 (103821089): integrin alpha-1 [K06480]
  ITGA2 (103821090): integrin alpha-2 [K06481]
  ITGA3 (103825237): LOW QUALITY PROTEIN: integrin alpha-3 [K06482]
  ITGA4 (103814710): LOW QUALITY PROTEIN: integrin alpha-4 [K06483]
  ITGA6 (103814436): integrin alpha-6 isoform X2 [K06485]
  ITGAV (103814560): integrin alpha-V [K06487]
  ITGB3 (103821681): integrin beta-3 isoform X1 [K06493]
  ITGB4 (103820000): integrin beta-4 isoform X6 [K06525]
  ITGA8 (103813103): integrin alpha-8 isoform X1 [K06584]
  ITGA9 (103823811): integrin alpha-9 [K06585]
  ITGA11 (103816255): integrin alpha-11 [K06587]
  ITGB5 (103814308): integrin beta-5 [K06588]
  ITGB6 (103814382): integrin beta-6 [K06589]
  ITGB8 (103812872): integrin beta-8 isoform X1 [K06591]
  NPNT (103826259): nephronectin [K06824]
  COL9A3 (103818867): collagen type IX alpha [K08131]
  COL9A2 (103822655): collagen type IX alpha [K08131]
  COL9A1 (103822678): collagen type IX alpha [K08131]
  SDC4 (103818618): syndecan 4 [K16338]
  THBS1 (103826589): thrombospondin-1 [K16857]
  103826299: dentin matrix acidic phosphoprotein 1 [K23328]
  FRAS1 (103823465): extracelluar matrix protein FRAS1 [K23379]
  FREM2 (103812561): FRAS1-related extracelluar matrix protein 1/2 [K23380]
  FREM1 (103819520): FRAS1-related extracelluar matrix protein 1/2 [K23380]
  MEPE (103826297): matrix extracellular phosphoglycoprotein [K26442]

This pathway is ECM-receptor interaction - Serinus canaria (common canary).
KEGG pathway scan04512
Class: Environmental Information Processing > Signaling molecules and interaction
